A KEGG organism pathway
Organism: Borrelia tanukii (Prokaryotes > Bacteria > Spirochaetota > Borreliella)
Derived from the reference map by orthology, which does not show that the pathway is active here.
Only part of this genome's gene assignments is listed here.

Reactions
- Adenosine => Inosine. Adenosine + H2O <=> Inosine + Ammonia (R01560, EC 3.5.4.4). Catalysed by purine-nucleoside/S-methyl-5'-thioadenosine phosphorylase / adenosine deaminase: pgeF (QIA26_02855).
- Inosine <=> Hypoxanthine. Inosine + Orthophosphate <=> Hypoxanthine + alpha-D-Ribose 1-phosphate (R01863, EC 2.4.2.1). Catalysed by purine-nucleoside/S-methyl-5'-thioadenosine phosphorylase / adenosine deaminase: pgeF.
- Xanthosine 5'-phosphate => GMP. ATP + Xanthosine 5'-phosphate + Ammonia <=> AMP + Diphosphate + GMP (R01230, EC 6.3.5.2). Catalysed by GMP synthase (glutamine-hydrolysing): guaA (QIA26_00085).
- Xanthosine 5'-phosphate => GMP. ATP + Xanthosine 5'-phosphate + L-Glutamine + H2O <=> AMP + Diphosphate + GMP + L-Glutamate (R01231, EC 6.3.5.2). Catalysed by GMP synthase (glutamine-hydrolysing): guaA.
- Guanosine <=> Guanine. Guanosine + Orthophosphate <=> Guanine + alpha-D-Ribose 1-phosphate (R02147, EC 2.4.2.1). Catalysed by purine-nucleoside/S-methyl-5'-thioadenosine phosphorylase / adenosine deaminase: pgeF.
- Adenine => Hypoxanthine. Adenine + H2O <=> Hypoxanthine + Ammonia (R01244, EC 3.5.4.2). Catalysed by adenine deaminase: ade (QIA26_04800).
- Adenosine <=> Adenine. Adenosine + Orthophosphate <=> Adenine + alpha-D-Ribose 1-phosphate (R01561, EC 2.4.2.1). Catalysed by purine-nucleoside/S-methyl-5'-thioadenosine phosphorylase / adenosine deaminase: pgeF.
- ATP => 3',5'-Cyclic AMP. ATP <=> 3',5'-Cyclic AMP + Diphosphate (R00089, EC 4.6.1.1). Catalysed by adenylate cyclase, class 2: cyaB (QIA26_04160).
- dGTP => dGMP. dGTP + H2O <=> dGMP + Diphosphate (R01855, EC 3.6.1.-). Catalysed by XTP/dITP diphosphohydrolase: rdgB (QIA26_01735).
- GTP => Guanosine 3'-diphosphate 5'-triphosphate. ATP + GTP <=> AMP + Guanosine 3'-diphosphate 5'-triphosphate (R00429, EC 2.7.6.5). Catalysed by GTP diphosphokinase / guanosine-3',5'-bis(diphosphate) 3'-diphosphatase: spoT (QIA26_01475).
- Guanosine 3',5'-bis(diphosphate) <=> GDP. Guanosine 3',5'-bis(diphosphate) + H2O <=> GDP + Diphosphate (R00336, EC 3.1.7.2). Catalysed by GTP diphosphokinase / guanosine-3',5'-bis(diphosphate) 3'-diphosphatase: spoT.
- GTP => 3',5'-Cyclic GMP. GTP <=> 3',5'-Cyclic GMP + Diphosphate (R00434, EC 4.6.1.1). Catalysed by adenylate cyclase, class 2: cyaB.
- ITP => IMP. ITP + H2O <=> IMP + Diphosphate (R00720, EC 3.6.1.66). Catalysed by XTP/dITP diphosphohydrolase: rdgB.
- XTP => Xanthosine 5'-phosphate. XTP + H2O <=> Xanthosine 5'-phosphate + Diphosphate (R02720, EC 3.6.1.66). Catalysed by XTP/dITP diphosphohydrolase: rdgB.
- dITP => 2'-Deoxyinosine 5'-phosphate. dITP + H2O <=> 2'-Deoxyinosine 5'-phosphate + Diphosphate (R03531, EC 3.6.1.66). Catalysed by XTP/dITP diphosphohydrolase: rdgB.

The pathway described above: Purine metabolism - Borrelia tanukii
KEGG pathway batn00230
Class: Metabolism > Nucleotide metabolism
